Carbohydrates and related molecules in Ruegeria meonggei CECT 8411
Subsystem of EMBL GEMs Ruegeria meonggei CECT 8411, a genome-scale metabolic model of Ruegeria meonggei CECT 8411. It holds 10 reactions and 7 genes.
The model file names no subsystems; reactions are grouped by the subsystem or pathway that their identifiers have in BiGG, VMH, KEGG or MetaCyc, so a group may be only a fragment of its pathway.

1. Aldehyde dehydrogenase  propanal  NAD
   H2O + Nicotinamide adenine dinucleotide + Propanal → 2 H+ + Nicotinamide adenine dinucleotide - reduced + Propionate (n-C3:0)  (cytosol)
   Genes: WP_085822722.1

2. Aldehyde dehydrogenase  aminoacetaldehyde  NAD
   H2O + Nicotinamide adenine dinucleotide + Aminoacetaldehyde → Glycine + H+ + Nicotinamide adenine dinucleotide - reduced  (cytosol)
   Genes: WP_085822722.1

3. Aldehyde dehydrogenase  hexanal  NAD, EC 1.2.1.3, 1.2.1.36, 1.2.1.48
   H2O + Nicotinamide adenine dinucleotide + Hexanal → 2 H+ + Hexanoate (n-C6:0) + Nicotinamide adenine dinucleotide - reduced  (cytosol)
   Genes: WP_085822722.1

4. FORAMD, EC 3.5.1.49
   H2O + Formamide → Formate + Ammonium  (cytosol)
   Genes: WP_085823383.1 or WP_085824810.1

5. Galactarate dehydratase, EC 4.2.1.42
   D Galactarate → H2O + 5 Dehydro 4 deoxy D glucarate  (cytosol)
   Genes: WP_085822244.1

6. 5 dehydro 4 deoxyglucarate aldolase, EC 4.1.2.20
   5 Dehydro 4 deoxy D glucarate → Pyruvate + 2 Hydroxy 3 oxopropanoate  (cytosol)

7. 2 hydroxy 3 oxopropionate reductase  NAD, EC 1.1.1, 1.1.1.60
   (R)-Glycerate + Nicotinamide adenine dinucleotide ⇌ H+ + Nicotinamide adenine dinucleotide - reduced + 2 Hydroxy 3 oxopropanoate  (cytosol)
   Genes: WP_085823762.1

8. Inositol catabolic reactions  lumped
   ATP + 2-Inosose → ADP + Dihydroxyacetone phosphate + 2 H+ + Malonate semialdehyde  (cytosol)

9. Maltodextrin glucosidase  dextrin
   2 H2O + Dextrin → 2 D-Glucose  (cytosol)
   Genes: WP_085822148.1

10. Tartrate decarboxylase, EC 4.1.1.73
   H+ + L-tartrate → CO2 + (R)-Glycerate  (cytosol)
   Genes: WP_085823620.1

Genes: WP_085822722.1, WP_085823383.1, WP_085824810.1, WP_085822244.1, WP_085823762.1, WP_085822148.1, WP_085823620.1